Brast02G359400 targets
Brachypodium stacei, PlantRegMap

Method: promoter motif matches that lie in conserved elements or pass the FunTFBS conservation filter

Targets with a functional binding site (FunTFBS) (2):
Brast01G190200, Brast10G136400

Targets with a motif in a conserved element (36):
Brast01G145100 Brast01G194800 Brast01G207200 Brast01G257100 Brast01G373800 Brast01G387500 Brast01G387600 Brast01G399600 Brast02G087000 Brast02G123200 Brast02G204700 Brast02G269100 Brast03G020600 Brast03G067400 Brast03G105800 Brast03G169800 Brast03G277400 Brast04G061300 Brast04G180700 Brast04G253700 Brast04G277900 Brast04G330200 Brast05G109000 Brast05G181600 Brast06G128400
Brast06G170800 Brast06G240300 Brast07G206000 Brast09G057400 Brast09G073200 Brast09G104100 Brast09G104200 Brast09G162400 Brast09G167300 Brast09G202700 Brast10G162300
